Hormone signaling, transport, and metabolism

Organism: Erythranthe guttata
Source: Plant Reactome R-MGU-2744341

Inferred computationally, by protein orthology, from the curated rice pathway; names of forms and residue numbers follow that pathway's proteins.

Part of: Metabolism and regulation
Sub-pathways:
- Strigolactone biosynthesis (followed by: Strigolactone signaling)
- Strigolactone signaling
- IAA biosynthesis I
- IAA biosynthesis II
- IAA biosynthesis VI (via indole-3-acetamide)
- Brassinosteroid biosynthesis II
- Cytokinins 7-N-glucoside biosynthesis
- Cytokinins 9-N-glucoside biosynthesis
- Cytokinins-O-glucoside biosynthesis
- Jasmonic acid biosynthesis
- Jasmonic acid signaling
- GA12 biosynthesis
- Gibberellin biosynthesis I (non C-3, non C-13 hydroxylation)
- Gibberellin biosynthesis II (early C-3 hydroxylation)
- Gibberellin biosynthesis III (early C-13 hydroxylation)
- ABA biosynthesis and mediated signaling
- Abscisic acid homeostasis
- Ethylene biosynthesis and signaling
- Brassinosteroid signaling
- Gibberellin signaling
- Salicylic acid signaling
- Auxin signalling
- Auxin transport

Participating genes (sub-pathways included) (310): Migut.A00047.1, Migut.A00102.1, Migut.A00106.1, Migut.A00123.1, Migut.A00205.1, Migut.A00238.1, Migut.A00534.1, Migut.A00578.1, Migut.A00716.1, Migut.A00722.1, Migut.A00723.1, Migut.A00996.1, Migut.A01097.1, Migut.B00024.1, Migut.B00065.1, Migut.B00084.1, Migut.B00305.1, Migut.B00313.1, Migut.B00369.1, Migut.B00372.1, Migut.B00373.1, Migut.B00473.1, Migut.B00543.1, Migut.B00590.1, Migut.B00593.1, Migut.B00594.1, Migut.B00595.1, Migut.B00596.1, Migut.B00597.1, Migut.B00723.1, Migut.B00863.1, Migut.B01164.1, Migut.B01292.1, Migut.B01410.1, Migut.B01461.1, Migut.B01518.1, Migut.B01795.1, Migut.B01840.1, Migut.B01886.1, Migut.C00330.1, Migut.C00648.1, Migut.C00690.1, Migut.C00704.1, Migut.C00816.1, Migut.C00946.1, Migut.C01122.1, Migut.C01255.1, Migut.D00151.1, Migut.D00185.1, Migut.D00244.1, Migut.D00373.1, Migut.D00420.1, Migut.D00477.1, Migut.D00495.1, Migut.D00552.1, Migut.D00553.1, Migut.D00554.1, Migut.D00555.1, Migut.D00556.1, Migut.D00557.1, Migut.D00719.1, Migut.D00722.1, Migut.D00723.1, Migut.D00738.1, Migut.D00811.1, Migut.D00857.1, Migut.D00874.1, Migut.D00926.1, Migut.D00949.1, Migut.D00977.1, Migut.D00989.1, Migut.D01190.1, Migut.D01203.1, Migut.D01232.1, Migut.D01545.1, Migut.D01710.1, Migut.D01713.1, Migut.D01842.1, Migut.D02011.1, Migut.D02012.1, Migut.D02013.1, Migut.D02014.1, Migut.D02015.1, Migut.D02020.1, Migut.D02043.1, Migut.D02202.1, Migut.D02231.1, Migut.D02384.1, Migut.D02385.1, Migut.E00107.1, Migut.E00127.1, Migut.E00202.1, Migut.E00254.1, Migut.E00308.1, Migut.E00429.1, Migut.E00445.1, Migut.E00464.1, Migut.E00478.1, Migut.E00934.1, Migut.E01016.1, Migut.E01292.1, Migut.E01334.1, Migut.E01761.1, Migut.E01803.1, Migut.F00020.1, Migut.F00051.1, Migut.F00128.1, Migut.F00137.1, Migut.F00171.1, Migut.F00249.1, Migut.F00688.1, Migut.F00706.1, Migut.F00713.1, Migut.F00716.1, Migut.F00719.1, Migut.F00809.1, Migut.F00828.1, Migut.F00873.1, Migut.F01004.1, Migut.F01057.1, Migut.F01428.1, Migut.F01467.1, Migut.F01507.1, Migut.F01552.1, Migut.F01646.1, Migut.F01647.1, Migut.F01648.1, Migut.F01717.1, Migut.F01752.1, Migut.F01982.1, Migut.G00315.1, Migut.G00420.1, Migut.G00543.1, Migut.G00572.1, Migut.G00598.1, Migut.H00183.1, Migut.H00192.1, Migut.H00198.1, Migut.H00205.1, Migut.H00298.1, Migut.H00317.1, Migut.H00318.1, Migut.H00468.1, Migut.H00581.1, Migut.H00826.1, Migut.H00890.1, Migut.H01104.1, Migut.H01355.1, Migut.H01364.1, Migut.H01518.1, Migut.H01595.1, Migut.H01663.1, Migut.H01666.1, Migut.H01718.1, Migut.H01775.1, Migut.H02072.1, Migut.H02179.1, Migut.H02258.1, Migut.H02266.1, Migut.H02557.1, Migut.I00033.1, Migut.I00299.1, Migut.I00613.1, Migut.I00737.1, Migut.I00761.1, Migut.I00893.1, Migut.I00931.1, Migut.I00994.1, Migut.I01006.1, Migut.I01053.1, Migut.I01086.1, Migut.I01104.1, Migut.I01184.1, Migut.J00132.1, Migut.J00229.1, Migut.J00443.1, Migut.J00464.1, Migut.J00465.1, Migut.J00466.1, Migut.J00534.1, Migut.J00562.1, Migut.J00668.1, Migut.J00834.1, Migut.J00900.1, Migut.J00934.1, Migut.J01196.1, Migut.J01199.1, Migut.J01488.1, Migut.J01508.1, Migut.J01607.1, Migut.J01639.1, Migut.J01654.1, Migut.J01823.1, Migut.K00051.1, Migut.K00138.1, Migut.K00167.1, Migut.K00432.1, Migut.K00515.1, Migut.K00533.1, Migut.K00534.1, Migut.K00570.1, Migut.K00579.1, Migut.K00894.1, Migut.K00939.1, Migut.K00940.1, Migut.K00941.1, Migut.K00942.1, Migut.K00943.1, Migut.K01191.1, Migut.K01193.1, Migut.K01326.1, Migut.K01481.1, Migut.L00250.1, Migut.L00254.1, Migut.L00255.1, Migut.L00433.1, Migut.L00447.1, Migut.L00568.1, Migut.L00663.1, Migut.L00909.1, Migut.L00971.1, Migut.L00994.1, Migut.L01185.1, Migut.L01316.1, Migut.L01369.1, Migut.L01478.1, Migut.L01508.1, Migut.L01527.1, Migut.L01582.1, Migut.L01587.1, Migut.L01599.1, Migut.L01609.1, Migut.L01725.1, Migut.L01726.1, Migut.L01727.1, Migut.L01728.1, Migut.L01850.1, Migut.L01908.1, Migut.L01914.1, Migut.L02052.1, Migut.M00077.1, Migut.M00105.1, Migut.M00109.1, Migut.M00573.1, Migut.M00656.1, Migut.M00715.1, Migut.M00900.1, Migut.M00901.1, Migut.M00913.1, Migut.M01062.1, Migut.M01085.1, Migut.M01096.1, Migut.M01216.1, Migut.M01363.1, Migut.M01515.1, Migut.M01516.1, Migut.M01517.1, Migut.M01862.1, Migut.M01868.1, Migut.M01894.1, Migut.M01961.1, Migut.N00163.1, Migut.N00164.1, Migut.N00167.1, Migut.N00234.1, Migut.N00264.1, Migut.N00327.1, Migut.N00500.1, Migut.N00514.1, Migut.N00665.1, Migut.N00902.1, Migut.N01072.1, Migut.N01076.1, Migut.N01078.1, Migut.N01100.1, Migut.N01318.1, Migut.N01403.1, Migut.N01563.1, Migut.N01654.1, Migut.N01701.1, Migut.N01824.1, Migut.N01915.1, Migut.N02128.1, Migut.N02231.1, Migut.N02240.1, Migut.N02421.1, Migut.N02438.1, Migut.N02568.1, Migut.N02592.1, Migut.N02706.1, Migut.N02779.1, Migut.N02804.1, Migut.N03028.1, Migut.N03034.1, Migut.N03147.1, Migut.N03278.1, Migut.O00009.1, Migut.O00173.1, Migut.O00174.1, Migut.O00175.1, Migut.O00176.1, Migut.O00177.1, Migut.O00178.1, Migut.O00182.1, Migut.O00230.1, Migut.O00406.1, Migut.O00445.1, Migut.O00448.1, Migut.O00775.1, Migut.O00825.1